heptaprenyl diphosphate biosynthesis

Organism: Dianthus caryophyllus
Source: CarnationCyc enzyme list, placed on PMN pathways by enzyme name (computationally predicted pathway/genome database)

Reactions in order:
1. (2E,6E)-farnesyl diphosphate + 4 3-methylbut-3-en-1-yl diphosphate => all-trans-heptaprenyl diphosphate + 4 diphosphate (EC 2.5.1.30; TRANS-HEXAPRENYLTRANSTRANSFERASE-RXN)
   enzyme: heptaprenyl diphosphate synthase, encoded by DCA29935, DCA11960, DCA57284, DCA12282, DCA47867

Genes (5): DCA29935, DCA11960, DCA57284, DCA12282, DCA47867

Identifier: PWY-5807
Pathway class: All-trans Polyprenyl Diphosphate Biosynthesis
Linked pathways: (2E,6E)-farnesyl diphosphate -> trans, trans-farnesyl diphosphate biosynthesis
Evidence in the reference record: computational

Summary (from the reference record of this pathway):
In this pathway multiple units of isopentenyl diphosphate (IPP) undergo a series of polymerizations to form a polyisoprenoid chain.

The sequential addition of isoprenyl units to (2E,6E)-farnesyl diphosphate is performed by polyprenyl diphosphate synthase enzymes such as the Escherichia coli enzyme octaprenyl diphosphate synthase.

Additional isoprenoid units are added to a maximal length that is determined by the specific enzyme. Most organisms generate polyprenyl chains of predominantly one length. Once completed, the polyprenyl chain is incorporated into other molecules, such as quinones. The enzyme that attaches the polyprenyl chain to the quinone precursor molecule does not have a preference towards a particular length. Thus, the length of the polyprenyl chain in the mature quinone molecule is determined by the predominant polyprenyl diphosphate synthase enzyme of the organism.

In most organisms there is one type of a predominant quinone, with a specific polyprenyl chain length. However, most organisms also have minor amounts of quinones with a different polyprenyl chain length.

Organisms whose main quinone contains a chain of 7 isoprenyl units include some Gram-negative bacteria (for example, the gliding bacterium Flexibacter elegans and the phototroph Allochromatium vinosum strain D), but mostly Gram-positive bacteria, such as many members of the Bacillus, Staphylococcus and Listeria genera. For a review detailing the polyprenyl chain length in different bacteria, see [PMID 7022156].
